Gut microbiome atlas model msp_1106: Fatty acid biosynthesis
Organism: unclassified Prevotella (metagenomic species pangenome msp_1106)
46 reactions.
The model file names no subsystems; reactions are grouped by the subsystem or pathway that their identifiers have in BiGG, VMH, KEGG or MetaCyc, so a group may be only a fragment of its pathway.

reaction | equation | compartment | EC | gene rule | PMID
rxn00533: Acetyl-CoA:carbon-dioxide ligase (ADP-forming) | ATP + Acetyl-CoA + H2CO3 <-> ADP + Phosphate + H+ + Malonyl-CoA | cytosol | 6.4.1.2 | - | -
rxn05329: (3R)-3-Hydroxybutanoyl-[acyl-carrier-protein] hydro-lyase | (R)-3-Hydroxybutanoyl-[acyl-carrier protein] <-> H2O + But-2-enoyl-[acyl-carrier protein] | cytosol | 4.2.1.58 | - | -
rxn05322: Butyryl-[acyl-carrier protein]:malonyl-CoA | NADH + H+ + But-2-enoyl-[acyl-carrier protein] -> NAD + Butyryl-ACP | cytosol | 1.3.1.9, 2.3.1.86 | - | -
rxn05346: butyryl-[acyl-carrier protein]:malonyl-[acyl-carrier-protein] | H+ + Butyryl-ACP + Malonyl-acyl-carrierprotein- -> CO2 + 3-Oxohexanoyl-[acp] + ACP | cytosol | 2.3.1.41, 2.3.1.85, 2.3.1.86, 2.3.1.179, 2.3.1.180 | - | -
rxn05337: (3R)-3-Hydroxyhexanoyl-[acyl-carrier-protein]:NADP+ oxidoreductase | NADPH + H+ + 3-Oxohexanoyl-[acp] -> NADP + D-3-Hydroxyhexanoyl-[acp] | cytosol | 1.1.1.100, 2.3.1.85, 2.3.1.86 | - | -
rxn05330: (3R)-3-Hydroxybutanoyl-[acyl-carrier-protein] hydro-lyase | D-3-Hydroxyhexanoyl-[acp] <-> H2O + (2E)-Hexenoyl-[acp] | cytosol | 2.3.1.85, 2.3.1.86, 4.2.1.58 | - | -
rxn05326: Hexanoyl-[acyl-carrier protein]:malonyl-CoA | NADH + H+ + (2E)-Hexenoyl-[acp] -> NAD + Hexanoyl-ACP | cytosol | 1.3.1.9, 2.3.1.86 | - | -
rxn05350: hexanoyl-[acyl-carrier protein]:malonyl-[acyl-carrier-protein] | H+ + Hexanoyl-ACP + Malonyl-acyl-carrierprotein- -> CO2 + 3-oxooctanoyl-acp + ACP | cytosol | 2.3.1.41, 2.3.1.85, 2.3.1.86, 2.3.1.179, 2.3.1.180 | - | -
rxn05341: (3R)-3-Hydroxyoctanoyl-[acyl-carrier-protein]:NADP+ oxidoreductase | NADPH + H+ + 3-oxooctanoyl-acp -> NADP + (R)-3-Hydroxyoctanoyl-[acyl-carrier protein] | cytosol | 1.1.1.100, 2.3.1.85, 2.3.1.86 | - | -
rxn05334: (3R)-3-Hydroxybutanoyl-[acyl-carrier-protein] hydro-lyase | (R)-3-Hydroxyoctanoyl-[acyl-carrier protein] <-> H2O + (2E)-Octenoyl-[acp] | cytosol | 2.3.1.85, 2.3.1.86, 4.2.1.58, 4.2.1.59, 4.2.1.61 | - | -
rxn05325: Octanoyl-[acyl-carrier protein]:malonyl-CoA | NADH + H+ + (2E)-Octenoyl-[acp] -> NAD + Octanoyl-ACP | cytosol | 1.3.1.9, 2.3.1.86 | - | -
rxn05343: Octanoyl-[acyl-carrier protein]:malonyl-[acyl-carrier-protein] | H+ + Octanoyl-ACP + Malonyl-acyl-carrierprotein- -> CO2 + 3-oxodecanoyl-acp + ACP | cytosol | 2.3.1.41, 2.3.1.85, 2.3.1.86, 2.3.1.179, 2.3.1.180 | - | -
rxn05338: (3R)-3-Hydroxydecanoyl-[acyl-carrier-protein]:NADP+ oxidoreductase | NADPH + H+ + 3-oxodecanoyl-acp -> NADP + (R)-3-Hydroxydecanoyl-[acyl-carrier protein] | cytosol | 1.1.1.100, 2.3.1.85, 2.3.1.86 | - | -
rxn05333: (3R)-3-Hydroxybutanoyl-[acyl-carrier-protein] hydro-lyase | (R)-3-Hydroxydecanoyl-[acyl-carrier protein] <-> H2O + (2E)-Decenoyl-[acp] | cytosol | 2.3.1.85, 2.3.1.86, 4.2.1.58, 4.2.1.60, 4.2.1.61 | - | -
rxn05327: Decanoyl-[acyl-carrier protein]:malonyl-CoA | NADH + H+ + (2E)-Decenoyl-[acp] -> NAD + Decanoyl-ACP | cytosol | 1.3.1.9, 2.3.1.86 | - | -
rxn05348: Decanoyl-[acyl-carrier protein]:malonyl-[acyl-carrier-protein] | H+ + Decanoyl-ACP + Malonyl-acyl-carrierprotein- -> CO2 + 3-oxododecanoyl-acp + ACP | cytosol | 2.3.1.41, 2.3.1.85, 2.3.1.86, 2.3.1.179, 2.3.1.180 | - | -
rxn05340: (3R)-3-Hydroxydodecanoyl-[acyl-carrier-protein]:NADP+ oxidoreductase | NADPH + H+ + 3-oxododecanoyl-acp -> NADP + D-3-Hydroxydodecanoyl-[acp] | cytosol | 1.1.1.100, 2.3.1.85, 2.3.1.86 | - | -
rxn05331: (3R)-3-Hydroxybutanoyl-[acyl-carrier-protein] hydro-lyase | D-3-Hydroxydodecanoyl-[acp] <-> H2O + (2E)-Dodecenoyl-[acp] | cytosol | 2.3.1.85, 2.3.1.86, 4.2.1.58, 4.2.1.60, 4.2.1.61 | - | -
rxn05324: Dodecanoyl-[acyl-carrier protein]:malonyl-CoA | NADH + H+ + (2E)-Dodecenoyl-[acp] -> NAD + Dodecanoyl-ACP | cytosol | 1.3.1.9, 2.3.1.86 | - | -
rxn05345: dodecanoyl-[acyl-carrier-protein]:malonyl-[acyl-carrier-protein] | H+ + Dodecanoyl-ACP + Malonyl-acyl-carrierprotein- -> CO2 + 3-oxotetradecanoyl-acp + ACP | cytosol | 2.3.1.41, 2.3.1.85, 2.3.1.86, 2.3.1.179, 2.3.1.180 | - | -
rxn05342: (3R)-3-Hydroxytetradecanoyl-[acyl-carrier-protein]:NADP+ | NADPH + H+ + 3-oxotetradecanoyl-acp -> NADP + HMA | cytosol | 1.1.1.100, 2.3.1.85, 2.3.1.86 | - | -
rxn05335: (3R)-3-Hydroxypalmitoyl-[acyl-carrier-protein] hydro-lyase | HMA <-> H2O + (2E)-Tetradecenoyl-[acp] | cytosol | 2.3.1.85, 2.3.1.86, 4.2.1.61 | - | -
rxn05323: Tetradecanoyl-[acyl-carrier protein]:malonyl-CoA | NADH + H+ + (2E)-Tetradecenoyl-[acp] -> NAD + Myristoyl-ACP | cytosol | 1.3.1.9, 2.3.1.86 | - | -
rxn05344: Tetradecanoyl-[acyl-carrier protein]:malonyl-[acyl-carrier-protein] | H+ + Myristoyl-ACP + Malonyl-acyl-carrierprotein- -> CO2 + 3-oxohexadecanoyl-acp + ACP | cytosol | 2.3.1.41, 2.3.1.85, 2.3.1.86, 2.3.1.179, 2.3.1.180 | - | -
rxn05336: (3R)-3-Hydroxypalmitoyl-[acyl-carrier-protein]:NADP+ oxidoreductase | NADPH + H+ + 3-oxohexadecanoyl-acp -> NADP + R-3-hydroxypalmitoyl-acyl-carrierprotein- | cytosol | 1.1.1.100, 2.3.1.85, 2.3.1.86 | - | -
rxn05332: (3R)-3-Hydroxypalmitoyl-[acyl-carrier-protein] hydro-lyase | R-3-hydroxypalmitoyl-acyl-carrierprotein- <-> H2O + (2E)-Hexadecenoyl-[acp] | cytosol | 2.3.1.85, 2.3.1.86, 4.2.1.61 | - | -
rxn05328: Hexadecanoyl-[acyl-carrier protein]:malonyl-CoA | NADH + H+ + (2E)-Hexadecenoyl-[acp] -> NAD + hexadecanoyl-acp | cytosol | 1.3.1.9, 2.3.1.86 | - | -
rxn06033: Oleoyl-[acyl-carrier-protein] hydrolase | H2O + hexadecanoyl-acp -> H+ + Palmitate + ACP | cytosol | 2.3.1.85, 3.1.2.14 | - | -
rxn00947: Palmitate:CoA ligase (AMP-forming) | ATP + CoA + H+ + Palmitate -> PPi + AMP + Palmitoyl-CoA | cytosol | 6.2.1.3 | - | -
rxn05354: Hexadecanoyl-[acyl-carrier protein:malonyl-CoA | NADPH + H+ + (2E)-Hexadecenoyl-[acp] -> NADP + hexadecanoyl-acp | cytosol | 1.3.1.10, 2.3.1.85 | - | -
rxn08434: fatty-acyl-ACP hydrolase | H2O + Myristoyl-ACP -> H+ + Myristic acid + ACP | cytosol | 3.1.2.14 | - | -
rxn05351: Tetradecanoyl-[acyl-carrier protein]:malonyl-CoA | NADPH + H+ + (2E)-Tetradecenoyl-[acp] -> NADP + Myristoyl-ACP | cytosol | 1.3.1.10, 2.3.1.85 | - | -
rxn06556: Dodecanoyl-[acyl-carrier-protein] hydrolase | H2O + Dodecanoyl-ACP -> H+ + ddca + ACP | cytosol | 3.1.2.21, 3.1.2.14 | - | -
rxn05355: Dodecanoyl-[acyl-carrier protein]: malonyl-CoA | NADPH + H+ + (2E)-Dodecenoyl-[acp] -> NADP + Dodecanoyl-ACP | cytosol | 1.3.1.10, 2.3.1.85 | - | -
rxn08433: fatty-acyl-ACP hydrolase | H2O + Decanoyl-ACP -> H+ + Decanoate + ACP | cytosol | 3.1.2.14, 3.1.2.- | - | -
rxn05356: Decanoyl-[acyl-carrier protein]:malonyl-CoA | NADPH + H+ + (2E)-Decenoyl-[acp] -> NADP + Decanoyl-ACP | cytosol | 1.3.1.10, 2.3.1.85 | - | -
rxn08438: fatty-acyl-ACP hydrolase | H2O + Octanoyl-ACP -> H+ + octanoate + ACP | cytosol | 3.1.2.14, 3.1.2.- | - | -
rxn05352: Octanoyl-[acyl-carrier protein]:malonyl-CoA | NADPH + H+ + (2E)-Octenoyl-[acp] -> NADP + Octanoyl-ACP | cytosol | 1.3.1.10, 2.3.1.85 | - | -
rxn05357: Hexanoyl-[acyl-carrier protein]:oxoacyl- and enoyl-reducing and | NADPH + H+ + (2E)-Hexenoyl-[acp] -> NADP + Hexanoyl-ACP | cytosol | 1.3.1.10, 2.3.1.85 | - | -
rxn05353: Butyryl-[acyl-carrier protein]:malonyl-CoA | NADPH + H+ + But-2-enoyl-[acyl-carrier protein] -> NADP + Butyryl-ACP | cytosol | 1.3.1.10 | - | -
rxn05339: (3R)-3-Hydroxybutanoyl-[acyl-carrier protein]:NADP+ oxidoreductase | NADP + (R)-3-Hydroxybutanoyl-[acyl-carrier protein] <-> NADPH + H+ + Acetoacetyl-ACP | cytosol | 1.1.1.100, 2.3.1.85, 2.3.1.86 | - | -
rxn05347: Acyl-[acyl-carrier-protein]:malonyl-[acyl-carrier-protein] | H+ + Malonyl-acyl-carrierprotein- + Acetyl-ACP -> CO2 + Acetoacetyl-ACP + ACP | cytosol | 2.3.1.41, 2.3.1.85, 2.3.1.86, 2.3.1.179, 2.3.1.180 | - | -
rxn06251: Oleoyl-[acyl-carrier-protein] hydrolase | H2O + Octadecenoyl-ACP -> H+ + Oleate + ACP | cytosol | 3.1.2.14 | - | -
rxn07577: 3oxoacyl-acp reductase (c18:0) | NADPH + H+ + 3-Oxostearoyl-[acp] -> NADP + 3-Hydroxystearoyl-[acp] | cytosol | 1.1.1.100 | - | -
rxn07579 | NADH + H+ + (2E)-Octadecenoyl-[acp] -> NAD + Stearoyl-[acyl-carrier protein] | cytosol | 1.3.1.- | - | -
rxn09456: fatty-acyl-ACP hydrolase | H2O + Octadecanoyl-ACP -> H+ + ocdca + ACP | cytosol | 3.1.2.14 | - | -